Organism: Thellungiella parvula
Source: TparvulaCyc enzyme list, placed on PMN pathways by enzyme name (computationally predicted pathway/genome database)

Reactions in order:
1. ammonium + L-glutamate + ATP => H+ + L-glutamine + ADP + phosphate (EC 6.3.1.2)
   enzyme: glutamine synthetase, encoded by TP3G15940, TP6G27590, TP7G04500, TP7G06630, TP5G09150, TP5G21260, TP1G35420
2. 2 ATP + L-glutamine + hydrogen carbonate + H2O => L-glutamate + carbamoyl phosphate + 2 ADP + phosphate + 2 H+ (EC 6.3.5.5)
   enzyme: carbamoyl phosphate synthetase, encoded by TP5G24680, TP1G25780
3. L-ornithine + carbamoyl phosphate <=> H+ + L-citrulline + phosphate (EC 2.1.3.3)
   enzyme: ornithine carbamoyltransferase, encoded by TP5G30470
   follows step 8
4. L-citrulline [in] => L-citrulline [out]
   enzyme: arginine/citrulline exchanger, encoded by TP5G35870
5. L-citrulline [in] => L-citrulline [out]
   no enzyme is linked to this step in the database
6. H+ + L-citrulline + phosphate => L-ornithine + carbamoyl phosphate (EC 2.1.3.3)
   no enzyme is linked to this step in the database
7. L-ornithine [in] => L-ornithine [out]
   no enzyme is linked to this step in the database
8. L-ornithine [in] => L-ornithine [out]
   enzyme: ornithine/ornithine exchanger, encoded by TP5G35870
9. carbamoyl phosphate + ADP + H2O + H+ <=> ammonium + hydrogen carbonate + ATP (EC 2.7.2.2)
   enzyme: carbamate kinase, encoded by TP5G24680, TP1G25780
   follows step 6

Genes (11): TP3G15940, TP6G27590, TP7G04500, TP7G06630, TP5G09150, TP5G21260, TP1G35420, TP5G24680, TP1G25780, TP5G30470, TP5G35870

This is the pathway ornithine-citrulline shuttle

Identifier: PWY-7060
Pathway class: Photosynthesis
Linked pathways: CO2 -> Calvin-Benson-Bassham cycle

Summary (from the reference record of this pathway):
In plants photorespiratory glycine oxidation in leaf mitochondria yields ammonia in large amounts. The excessive amount of cytotoxic ammonia inside mitochondria is refixed into glutamate in the chloroplasts [PMID 19555410] since the critical enzyme glutamate synthase (GOGAT) is exclusively located in the chloroplasts. However our knowledge about how ammonia is shuffled from mitochondria into chloroplasts is incomplete. The original thoughts are that ammonia itself is either actively or passively transported into chloroplasts and it is in the chloroplasts where ammonia is refixed. Two other proposals emerged since the discovery of a mitochondrial localized glutamine synthase which suggested that ammonia is refixed into glutamine within mitochondria [PMID 15273293] and transported, in the form of either glutamine [PMID 16143558] or citrulline [PMID 15273293, 8278506] into chloroplasts thereafter. In the form of citrulline, the ornithine-citrulline shuttle not only transfers ammonia from mitochondria to chloroplasts, it also simultaneously transfers one molecule of CO2 that is released from photorespiration back into chloroplasts for refixation. However, this proposed dual-functional shuttle comes with an energy cost. Comparing to the conventional proposal of direct ammonia transfer, it would consume two additional molecules of ATP. On the other hand, the glutamine-glutamate shuttle although only transfers ammonia would not cost any additional energy [PMID 16143558]. Up to date, there is not enough evidence to distinguish which one(s) of the three scenarios operate in vivo.
